Type II secretion/Type IV pili in Candidatus Cytomitobacter primus

Genome GCF_951805245.1 (Alphaproteobacteria); 4 of 27 orthologous groups present.

- GspD, Type II/type III secretion systems/type IV pilus secretin GspD/PulD/PilQ/YscC/InvG/EscC/HrcC,GspD/ SctC family (COG1450): QQM06_RS00735 (WP_187440031.1, 568 aa), QQM06_RS02275 (WP_148971612.1, 555 aa)
- GspE, Type II secretion system/type IV pilus assembly ATPase GspE/PulE/PilB (COG2804): QQM06_RS00510 (WP_148971428.1, 485 aa)
- GspF, Type II secretion system/type IV pilus membrane platform protein GspF/PulF/PilC (COG1459): QQM06_RS00505 (WP_148971429.1, 378 aa)
- GspO, Type II secretion system/type IV prepilin peptidase GspO/PulO/PilD (COG2165): QQM06_RS02555 (WP_148971567.1, 194 aa)
Not found in this genome: EpsS (COG6003), FimT (COG4970), GspC (COG3031), GspL (COG4972), GspM (COG3166), GspN (COG6001), GspO (COG1989), GspS (COG6002), ComE (COG4796), PulJ (COG4795), PilO (COG3167), FimV (COG3170), PilA (COG4969), PilE (COG4968), PilF (COG3063), PilJ (COG6004), PilT (COG2805), PilV (COG4967), PilW (COG4966), PilX (COG4726), PilY1 (COG3419), PilX2 (COG6006), PilY2 (COG6005)
